Cobalamine/B12 biosynthesis in Gemmatirosa kalamazoonensis KBS708

Genome GCF_000522985.1 (Other_Bacteria); 2 of 24 orthologous groups present.

- CysG, Uroporphyrinogen-III C-methyltransferase (COG0007; EC 2.1.1.107): J421_RS05505 (WP_025410166.1, 503 aa)
- PduO, Cob(II)alamin adenosyltransferase (COG2096; EC 2.5.1.17): J421_RS12650 (WP_025411545.1, 183 aa)
Not found in this genome: CobF (COG2243), CobJ (COG1010), CobM (COG2875), CobK (COG2099), CobL (COG2241), CobL (COG2242), CobH (COG2082), CobB (COG1797), CobN (COG1429), CobT2 (COG4547), BtuR (COG2109), CobQ (COG1492), CbiB (COG1270), CobY (COG2266), CobU (COG2087), CobS (COG0368), CbiK (COG4822), SirB (COG2138), CbiG (COG2073), CbiD (COG1903), CobT (COG2038), CbiZ (COG1865)
